Secondary metabolism > terpenoids > mevalonate pathway > 3-hydroxy-3-methylglutaryl-CoA synthase
Avicennia marina, MapMan bin assignment (PLAZA 5.0)

Identifier: 9.1.1.2
Parent bin: Secondary metabolism > terpenoids > mevalonate pathway

Genes assigned to this bin (3):
- MSTRG.12027
- MSTRG.1900
- MSTRG.25567
